A KEGG organism pathway
Organism: Egretta garzetta (little egret) (Eukaryotes > Animals > Birds > other Neoaves)
Derived from the reference map by orthology, which does not show that the pathway is active here.
Only part of this genome's gene assignments is listed here.

Genes:
POLE (104129954): DNA polymerase epsilon catalytic subunit A [K02324; EC 2.7.7.7]
POLE2 (104135016): DNA polymerase epsilon subunit 2 [K02325; EC 2.7.7.7]
POLE3 (104124031): DNA polymerase epsilon subunit 3 [K02326; EC 2.7.7.7]
POLB (104135297): DNA polymerase beta [K02330; EC 2.7.7.7, 4.2.99.-]
POLG (104123609): LOW QUALITY PROTEIN: DNA polymerase subunit gamma-1 [K02332; EC 2.7.7.7]
POLG2 (104123763): DNA polymerase gamma 2 [K02333]
POLD3 (104126572): DNA polymerase delta subunit 3 isoform X1 [K03504]
POLL (104125636): DNA polymerase lambda [K03512; EC 2.7.7.7, 4.2.99.-]
MUTYH (104126284): A/G-specific adenine DNA glycosylase [K03575; EC 3.2.2.31]
UNG (104123842): uracil-DNA glycosylase [K03648; EC 3.2.2.27]
MPG (104135746): DNA-3-methyladenine glycosylase [K03652; EC 3.2.2.21]
FEN1 (104124460): flap endonuclease 1 [K04799; EC 3.1.-.-]
PCNA (104130352): proliferating cell nuclear antigen [K04802]
PARG (104123719): poly(ADP-ribose) glycohydrolase [K07759; EC 3.2.1.143]
NEIL1 (104130726): endonuclease 8-like 1 [K10567; EC 3.2.2.-, 4.2.99.18]
NEIL2 (104127274): endonuclease 8-like 2 [K10568; EC 3.2.2.-, 4.2.99.18]
NEIL3 (104129421): endonuclease 8-like 3 [K10569; EC 3.2.2.-, 4.2.99.18]
RFC1 (104128496): LOW QUALITY PROTEIN: replication factor C subunit 1 [K10754]
RFC4 (104123300): replication factor C subunit 4 isoform X1 [K10755]
RFC2 (104131890): replication factor C subunit 2 [K10755]
RFC5 (104129922): replication factor C subunit 5 [K10756]
RFC3 (104131360): replication factor C subunit 3 isoform X1 [K10756]
NTHL1 (104127739): endonuclease III-like protein 1 [K10773; EC 3.2.2.-, 4.2.99.18]
LIG3 (104131912): LOW QUALITY PROTEIN: DNA ligase 3 [K10776; EC 6.5.1.1]
PARP3 (104126665): poly [ADP-ribose] polymerase 3 [K10798; EC 2.4.2.-]
PARP4 (104134718): LOW QUALITY PROTEIN: poly [ADP-ribose] polymerase 4 [K10798; EC 2.4.2.-]
MBD4 (104121779): methyl-CpG-binding domain protein 4 isoform X1 [K10801; EC 3.2.2.-]
HMGB1 (104131756): high mobility group protein B1 [K10802]
TDP1 (104135668): tyrosyl-DNA phosphodiesterase 1 [K10862; EC 3.1.4.-]
APTX (104123062): aprataxin isoform X1 [K10863; EC 3.6.1.70, 3.6.1.71, 3.6.1.72]
ADPRS (104123131): poly(ADP-ribose) glycohydrolase ARH3 [K11687; EC 3.2.1.143]
TDG (104132738): G/T mismatch-specific thymine DNA glycosylase [K20813; EC 3.2.2.29]
PARP1 (104134588): poly [ADP-ribose] polymerase 1 [K24070; EC 2.4.2.30]

This pathway is Base excision repair - Egretta garzetta (little egret).
KEGG pathway egz03410
Class: Genetic Information Processing > Replication and repair

Base excision repair (BER) is the predominant DNA damage repair pathway for the processing of small base lesions, derived from oxidation and alkylation damages. BER is normally defined as DNA repair initiated by lesion-specific DNA glycosylases and completed by either of the two sub-pathways: short-patch BER where only one nucleotide is replaced and long-patch BER where 2-13 nucleotides are replaced. Each sub-pathway of BER relies on the formation of protein complexes that assemble at the site of the DNA lesion and facilitate repair in a coordinated fashion. This process of complex formation appears to provide an increase in specificity and efficiency to the BER pathway, thereby facilitating the maintenance of genome integrity by preventing the accumulation of highly toxic repair intermediates.
